One subsystem of EMBL GEMs Pseudomonas lutea DSM 17257, a genome-scale metabolic model of Pseudomonas lutea DSM 17257: 3 reactions and 7 genes.
The model file names no subsystems; reactions are grouped by the subsystem or pathway that their identifiers have in BiGG, VMH, KEGG or MetaCyc, so a group may be only a fragment of its pathway.

reaction | equation | compartment | EC | gene rule | PMID
Glycerol-3-phosphate dehydrogenase (FAD) | FAD + Glycerol 3-phosphate => Dihydroxyacetone phosphate + FADH2 | cytosol | 1.1.99.5 | WP_037015851.1 or WP_052075228.1 | -
Inositol 2-dehydrogenase | Myo-Inositol + NAD+ => H+ + NADH + 2-Inosose | cytosol | 1.1.1.18 | WP_037009007.1 or WP_037010472.1 | -
3-oxoacid CoA-transferase (Succinyl-CoA: acetoacetate) | Acetoacetate + Succinyl-CoA => Acetoacetyl-CoA + Succinate | cytosol | 2.8.3.5 | WP_037013408.1 or WP_037013415.1 or WP_037016643.1 or (WP_037013408.1 and WP_037013415.1) | -

Genes: WP_037015851.1, WP_052075228.1, WP_037009007.1, WP_037010472.1, WP_037013408.1, WP_037013415.1, WP_037016643.1

Subsystem: Central Metabolism